AMP biosynthesis via de novo pathway in Citrus unshiu

Class: Purine metabolism. Proteins placed by automatic annotation (unreviewed entries).

Sub-pathway: AMP from IMP
Step 1 of 2: adenylosuccinate synthase (EC 6.3.4.4). Genes: PURA (CUMW_119960, A0A2H5PB23), PURA (CUMW_207270, A0A2H5QA35)
  IMP + L-aspartate + GTP = N(6)-(1,2-dicarboxyethyl)-AMP + GDP + phosphate + 2 H(+) [RHEA:15753]
